A KEGG organism pathway
Organism: Aliarcobacter trophiarum (Prokaryotes > Bacteria > Campylobacterota > Aliarcobacter)
Projected from a reference pathway through KEGG orthologs, so not all of it need apply to this organism.

Reactions
- Ubiquinone + NADH + H+ => Ubiquinol + NAD+. Ubiquinone + NADH + H+ + 4 H+ <=> Ubiquinol + NAD+ + 4 H+ (R11945, EC 7.1.1.2). Catalysed by NADH-quinone oxidoreductase subunit A: nuoA (ATR_0366); NADH-quinone oxidoreductase subunit B: nuoB (ATR_0365); NADH-quinone oxidoreductase subunit C/D: nuoCD (ATR_0364).

Name of this pathway: Oxidative phosphorylation - Aliarcobacter trophiarum
KEGG pathway atp00190
Class: Metabolism > Energy metabolism

Modules complete in this genome
- Cytochrome c oxidase, cbb3-type (M00156)
- NADH:quinone oxidoreductase, prokaryotes (M00144)
- Cytochrome bc1 complex respiratory unit (M00151)
- F-type ATPase, prokaryotes and chloroplasts (M00157)
